Ubiquinone biosynthesis in Mycobacterium ulcerans Agy99

Genome GCF_000013925.1 (Actinomycetota); 5 of 9 orthologous groups present.

- UbiA, 4-hydroxybenzoate polyprenyltransferase (COG0382; EC 2.5.1.39): MUL_RS09055 (WP_231507079.1, 278 aa)
  an all-trans-polyprenyl diphosphate + 4-hydroxybenzoate = a 4-hydroxy-3-(all-trans-polyprenyl)benzoate + diphosphate
- UbiH, 2-polyprenyl-6-methoxyphenol hydroxylase (COG0654; EC 1.14.13.240): MUL_RS01885 (WP_011738654.1, 403 aa), MUL_RS02760 (WP_011738790.1, 309 aa), MUL_RS09445 (WP_011739868.1, 406 aa), MUL_RS12430 (WP_011740338.1, 373 aa), MUL_RS13640 (WP_094987172.1, 460 aa), MUL_RS15070 (WP_011740781.1, 839 aa), MUL_RS19085 (WP_011741397.1, 412 aa), MUL_RS23230 (WP_071498225.1, 375 aa)
  a 2-(all-trans-polyprenyl)phenol + NADPH + O2 + H(+) = a 3-(all-trans-polyprenyl)benzene-1,2-diol + NADP(+) + H2O
- AarF, Probable protein kinase of UbiI (COG0661): MUL_RS04145 (WP_071498349.1, 461 aa), MUL_RS13210 (WP_011740468.1, 447 aa)
- UbiG, 2-polyprenyl-6-hydroxyphenol methylase (COG2227; EC 2.1.1.222): MUL_RS06965 (WP_094987152.1, 353 aa), MUL_RS12080 (WP_011740285.1, 408 aa), MUL_RS16260 (WP_036450869.1, 181 aa), MUL_RS17255 (WP_011741109.1, 249 aa), MUL_RS23095 (WP_232047683.1, 387 aa), MUL_RS24225 (WP_011742211.1, 265 aa), MUL_RS24240 (WP_011742214.1, 253 aa), MUL_RS28455 (WP_263053930.1, 153 aa)
  a 3-(all-trans-polyprenyl)benzene-1,2-diol + S-adenosyl-L-methionine = a 2-methoxy-6-(all-trans-polyprenyl)phenol + S-adenosyl-L-homocysteine + H(+)
- COQ4, Ubiquinone biosynthesis protein COQ4 (COG5031; EC 4.1.1.130): MUL_RS09080 (WP_240366626.1, 322 aa)
  a 4-hydroxy-3-methoxy-5-(all-trans-polyprenyl)benzoate + H(+) = a 2-methoxy-6-(all-trans-polyprenyl)phenol + CO2
Not found in this genome: UbiC (COG3161), UbiD (COG0043), UbiX (COG0163), COQ7 (COG2941)
